Signaling by GPCR

Organism: Gallus gallus
Source: Reactome R-GGA-372790

Inferred computationally, by protein orthology, from the curated human pathway; names of forms and residue numbers follow that pathway's proteins.

Evidence (PubMed): 16902930, 10202136, 18043707

Part of: Signaling Pathways
Child pathways:
- GPCR ligand binding
- GPCR downstream signalling

Participating genes (sub-pathways included) (472): 10694, 2182, 2213, 8967, 9208, 9250, A0A8V0WZG3, A0A8V0XK43, A0A8V0XN90, A0A8V0Z5M2, A0A8V1A8S3, A0A8V1ABB4, A6QR74, ABHD12, ABHD6, ABR, ACKR1, ACKR4, ADCY1, ADCY2, ADCY3, ADCY5, ADCY6, ADCY7, ADCY8, ADCY9, ADCYAP1, ADCYAP1R1, ADORA1, ADORA2A, ADORA2B, ADORA3, ADRA1A, ADRA1B, ADRA1D, ADRA2A, ADRA2B, ADRA2C, ADRB1, ADRB2, ADRB3, AGT, AGTR1, AGTR2, AKAP13, AKT1, ANXA1, APLN, APLNR1, APP, ARHGEF10, ARHGEF10L, ARHGEF11, ARHGEF12, ARHGEF16, ARHGEF26, ARHGEF3, ARHGEF33, ARHGEF37, ARHGEF38, ARHGEF39, ARHGEF4, ARHGEF5, ARHGEF6, ARHGEF7, ARHGEF9, ASPR, AVPR1B, BDKRB1, BRS3, BTK, C3, C3AR1L, CALCA, CALCR, CALCRL, CASR, CCK, CCK1R, CCL20, CCL4, CCLI5, CCLI8, CCLL4, CCR10, CCR2, CCR4, CCR5, CCR6, CCR7, CCR9, CDC42, CDK5, CGA, CHRM2, CHRM4, CHRM5, CMKLR1, CNR1, CNR2, CRH, CRHBP, CRHR1, CRHR2, CX3CL1, CX3CR1, CXCL12, CXCL13, CXCL13L3, CXCL8, CXCR1, CXCR4, CXCR5, CYSLTR1, CYSLTR2, D1A, DAGLA, DAGLB, DGKA, DGKB, DGKD, DGKE, DGKG, DGKH, DGKI, DGKK, DGKQ, DGKZ, DRD2, DRD3, DRD4, ECT2, EDN2, EDN3, EDNRA, EDNRB, EGFR, EP3, EP4, F1NEH2, F2, F2RL1, F2RL2, FFAR2L7, FFAR4, FGD3, FGD4, FSHB, FSHR, GAL, GALR1L, GALR2, GALR3, GCG, GCGR, GHRH, GHRHR, GHRL, GHSR, GIP, GIPR, GLP2R, GNA11, GNA12, GNA13, GNA14, GNAI1, GNAI2, GNAI3, GNAL, GNAT1, GNAT2, GNAT3, GNAZ, GNB1, GNB3, GNB4, GNB5, GNG10, GNG11, GNG12, GNG5, GNG7, GNGT2, GNRH1, GNRHR3, GPER1, GPR1, GPR132, GPR143, GPR15, GPR17, GPR18, GPR183, GPR20, GPR27, GPR37, GPR37L1, GPR4, GPR55, GPR65, GPR83, GPRC6A, GPSM1, GPSM2, GR42L6, GRB2, GRK2, GRK5, GRK6, GRM1, GRM2, GRM3, GRM4, GRM5, GRM7, GRM8, GRP, GRPR, HBEGF, HCRT, HRAS, HRH1, HRH2, HRH3, HTR1A, HTR1B, HTR1D, HTR1E, HTR1F, HTR2A, HTR2C, HTR2b, HTR4, HTR5A, HTR6, HTR7, IAPP, IL8L1, ITGA5, ITGB1, ITPR1, ITPR2, ITPR3, ITSN1, KALRN, KEL, KNG1, LOC100858386, LOC101747503, LOC107049761, LOC107050724, LOC107051449, LOC107051813, LOC112531231, LOC112531260, LOC121106433, LOC121107853, LOC121110414, LOC121111891, LOC416197, LOC422147, LOC428525, LOC430746, LPAR1, LPAR2, LPAR3, LPAR4, LPAR5, LPAR6, MAPK3, MC1R, MC2R, MC3R, MC4R, MC5R, MCF2, MCF2L, MGLL, MLN, MLNR, MTNR1A, MTNR1B, MYO18B, NET1, NGEF, NLN, NMB, NMBR, NMUR1, NMUR2, NPB, NPBWR1, NPBWR2, NPFFR1, NPFFR2, NPS, NPSR1, NPW, NPY, NPY1R, NPY2R, NPY4R, NPY5R, NRAS, NTS, NTSR1, OBSL1, OPN1LW, OPN4, OPN5, OPRD1, OPRK1, OPRL1, OPRM1, OXGR1, OXT, OXTR, P2RY1, P2RY12, P2RY13, P2RY14, P2RY2, P2RY3, P2RY4, PAK1, PDE10A, PDE11A, PDE1A, PDE1B, PDE1C, PDE3A, PDE3B, PDE4B, PDE4C, PDE4D, PDE7A, PDE7B, PDE8A, PDE8B, PDPK1, PDYN, PENK, PIK3CA, PIK3CG, PIK3R1, PIK3R2, PIK3R3, PIK3R5, PIK3R6, PLA2G4A, PLCB1, PLCB2, PLCB4, PLEKHG5, PLPPR1, PLPPR3, PLPPR4, PLPPR5, PLXNB3, PMCH, PNOC, POMC, PPP1CA, PPP1R1B, PREX1, PRKACB, PRKAR1A, PRKAR1B, PRKAR2A, PRKAR2B, PRKCD, PRKCE, PRKCH, PRKCQ, PROK1, PROK2, PROKR1, PSAP, PTAFR, PTGER2, PTGFR, PTH, PTH1R, PTHLH, QRFPR, RAMP3, RASGRF2, RBM44, RCJMB04_15e18, RCJMB04_22c19, RCJMB04_23b22, RCJMB04_31m22, RGR, RGS1, RGS11, RGS12, RGS13, RGS14, RGS16, RGS17, RGS18, RGS19, RGS2, RGS20, RGS21, RGS4, RGS5, RGS6, RGS7, RGS8, RGS9, RGSL1, RHO, RHOA, RHOC, ROCK1, ROCK2, RPS6KA1, RPS6KA2, RPS6KA3, RRH, S1PR1, S1PR2, S1PR3, S1PR4, SHC1, SOS1, SOS2, SRC, SS1R, SS2R, SS4R, SST7, SSTR3, SSTR5, SUCNR1, TAAR1, TAAR2, TAAR5, TAC1, TACR2, TACR3, TAS1R1, TAS1R3, TAS2R40, TAS2R7, TBXA2R, TIAM1, TIAM2, TRH, TRHR, TRIO, TRPC3, TRPC6, TRPC7, TSHB, TSHR, UCN3, UTS2, UTS2B, UTS2R, VAV2, VAV3, VIP, VIPR1, VIPR2, VT4, XCR1, XK, cOpn3m, cRhoB